FMN biosynthesis in Photobacterium malacitanum

Class: Cofactor biosynthesis. Proteins placed by automatic annotation (unreviewed entries).

Sub-pathway: FMN from riboflavin (ATP route)
Step 1 of 1: riboflavin kinase (EC 2.7.1.26); FAD synthase (EC 2.7.7.2). Genes: ribF (PMAL9190_02964, A0A1Y6MNH2)
  riboflavin + ATP = FMN + ADP + H(+) [RHEA:14357]
  FMN + ATP + H(+) = FAD + diphosphate [RHEA:17237]
